A KEGG organism pathway
Organism: Geosporobacter ferrireducens (Prokaryotes > Bacteria > Clostridia > Geosporobacter)
The steps and any description are KEGG's general ones. This genome's genes are matched to them by orthology.

[Reaction sequence 1 (genes listed for only part of it)]
1) Propanoyl-CoA => (S)-Methylmalonyl-CoA. Reaction R01859. No gene is listed for this step.
2) (S)-Methylmalonyl-CoA => (R)-Methylmalonyl-CoA. (R)-Methylmalonyl-CoA <=> (S)-Methylmalonyl-CoA (R02765, EC 5.1.99.1). Catalysed by methylmalonyl-CoA/ethylmalonyl-CoA epimerase: Gferi_16885.
3) (R)-Methylmalonyl-CoA <=> Succinyl-CoA (R00833, EC 5.4.99.2). Catalysed by methylmalonyl-CoA mutase, N-terminal domain: Gferi_16870; methylmalonyl-CoA mutase, C-terminal domain: Gferi_16875.

[Further reactions]
Acetyl-CoA => Acetoacetyl-CoA. 2 Acetyl-CoA <=> CoA + Acetoacetyl-CoA (R00238, EC 2.3.1.9). Catalysed by acetyl-CoA C-acetyltransferase: Gferi_08250, Gferi_10190, Gferi_11155, Gferi_11720.
(R)-3-Hydroxybutanoyl-CoA => Crotonoyl-CoA. (R)-3-Hydroxybutanoyl-CoA <=> Crotonoyl-CoA + H2O (R03027, EC 4.2.1.55). Catalysed by 3-hydroxybutyryl-CoA dehydratase: Gferi_11740.
(2S)-Ethylmalonyl-CoA <=> (2R)-Ethylmalonyl-CoA (R09979, EC 5.1.99.1). Catalysed by methylmalonyl-CoA/ethylmalonyl-CoA epimerase: Gferi_16885.
Glyoxylate + L-Glutamate => 2-Oxoglutarate + Glycine. Glycine + 2-Oxoglutarate <=> Glyoxylate + L-Glutamate (R00372, EC 2.6.1.-). Catalysed by 2-aminoadipate transaminase: Gferi_13610.
Glyoxylate => Glycine. L-Alanine + Glyoxylate <=> Pyruvate + Glycine (R00369, EC 2.6.1.-). Catalysed by 2-aminoadipate transaminase: Gferi_13610.
Glycine => L-Serine. 5,10-Methylenetetrahydrofolate + Glycine + H2O <=> Tetrahydrofolate + L-Serine (R00945, EC 2.1.2.1). Catalysed by glycine hydroxymethyltransferase: Gferi_09965, Gferi_26720.
Hydroxypyruvate => D-Glycerate. D-Glycerate + NAD+ <=> Hydroxypyruvate + NADH + H+ (R01388, EC 1.1.1.26, 1.1.1.29). Catalysed by glyoxylate reductase: Gferi_18200; glycerate dehydrogenase: Gferi_18365.
Glycine => Ammonia. Glycine + Tetrahydrofolate + NAD+ <=> 5,10-Methylenetetrahydrofolate + Ammonia + CO2 + NADH + H+ (R01221, EC 1.4.1.27). Catalysed by dihydrolipoyl dehydrogenase: Gferi_06340, Gferi_09290, Gferi_16645, Gferi_17225, Gferi_24900; glycine cleavage system H protein: Gferi_06310.
Acetyl-CoA + Oxaloacetate <=> Citrate. Citrate + CoA <=> Acetyl-CoA + H2O + Oxaloacetate (R00351, EC 2.3.3.1, 2.3.3.5). Catalysed by citrate synthase: Gferi_25300.
Citrate <=> cis-Aconitate. Citrate <=> cis-Aconitate + H2O (R01325, EC 4.2.1.3). Catalysed by aconitate hydratase: Gferi_25310.
cis-Aconitate <=> Isocitrate. Isocitrate <=> cis-Aconitate + H2O (R01900, EC 4.2.1.3). Catalysed by aconitate hydratase: Gferi_25310.
Formate <=> CO2. Formate + NAD+ <=> H+ + CO2 + NADH (R00519, EC 1.17.1.9). Catalysed by formate dehydrogenase major subunit: Gferi_19915; formate dehydrogenase subunit gamma: Gferi_06040.
Formyl-CoA => Oxalyl-CoA + Formate. Formyl-CoA + Oxalate <=> Formate + Oxalyl-CoA (R07290, EC 2.8.3.16). Catalysed by formyl-CoA transferase: Gferi_09610.
Glycolate <=> Glyoxylate. Glycolate + NAD+ <=> Glyoxylate + NADH + H+ (R00717, EC 1.1.1.26, 1.1.1.29). Catalysed by glyoxylate reductase: Gferi_18200; glycerate dehydrogenase: Gferi_18365.
L-Glutamate => L-Glutamine. ATP + L-Glutamate + Ammonia <=> ADP + Orthophosphate + L-Glutamine (R00253, EC 6.3.1.2). Catalysed by glutamine synthetase: Gferi_05770, Gferi_11840.
4-Hydroxy-2-oxoglutarate <=> Pyruvate + Glyoxylate (R00470, EC 4.1.3.42). Catalysed by 2-dehydro-3-deoxyphosphogluconate aldolase / (4S)-4-hydroxy-2-oxoglutarate aldolase: Gferi_08680, Gferi_08690, Gferi_17870, Gferi_22825.
N-Formylderivatives => Formate. L-Formylkynurenine + H2O <=> Formate + L-Kynurenine (R01959, EC 3.5.1.9). Catalysed by arylformamidase: Gferi_15345.

[Compounds on the reference map, across all species]
Oxygen; CO2; Ammonia; Pyruvate; Acetyl-CoA; L-Glutamate; 2-Oxoglutarate; Hydrogen peroxide; Acetate; Oxaloacetate; Glycine; Succinate; Glyoxylate; Formate; L-Glutamine; L-Serine; Succinyl-CoA; Propanoyl-CoA; Glycerone phosphate; Butanoyl-CoA; (S)-Malate; Citrate; Glycolate; Hydroxypyruvate; 3-Phospho-D-glycerate; Oxalate; D-Glycerate; Glycolaldehyde; Isocitrate; Oxalyl-CoA; Acetoacetyl-CoA; cis-Aconitate; meso-Tartaric acid; 2-Phospho-D-glycerate; (S)-Methylmalonyl-CoA; Formyl-CoA; Crotonoyl-CoA; Pentanoyl-CoA; (R,R)-Tartaric acid; Dihydroxyfumarate; 2-Phosphoglycolate; 4-Hydroxy-2-oxoglutarate; 2-Hydroxy-3-oxopropanoate; D-Ribulose 1,5-bisphosphate; (R)-Methylmalonyl-CoA; Ethylene glycol; Mesaconate; 3-Ethylmalate; 3-Oxalomalate; 3-Propylmalate; Formyl phosphate; 2-Hydroxy-3-oxoadipate; 2-Hydroxy-3-oxosuccinate; trans-2,3-Epoxysuccinate; (R)-3-Hydroxybutanoyl-CoA; L-threo-3-Methylaspartate; L-Malyl-CoA; L-erythro-3-Methylmalyl-CoA; 2-Methylfumaryl-CoA; N-Formylderivatives; (2S)-Ethylmalonyl-CoA; (2S)-Methylsuccinyl-CoA; (2R)-Ethylmalonyl-CoA; D-Ribulose 1-phosphate

The pathway described above: Glyoxylate and dicarboxylate metabolism - Geosporobacter ferrireducens
KEGG pathway gfe00630
Class: Metabolism > Carbohydrate metabolism

[Related pathways]
Glycolysis / Gluconeogenesis; Citrate cycle (TCA cycle); Pentose phosphate pathway; Ascorbate and aldarate metabolism; Fatty acid degradation; Purine metabolism; Alanine, aspartate and glutamate metabolism; Glycine, serine and threonine metabolism; Pyruvate metabolism; Carbon fixation by Calvin cycle; Nitrogen metabolism
